Pathway: Nicotinate and nicotinamide metabolism - Trueperella pecoris
KEGG pathway tpec00760
Organism: Trueperella pecoris (Prokaryotes > Bacteria > Actinomycetota > Trueperella)
Derived from the reference map by orthology, which does not show that the pathway is active here.
Class: Metabolism > Metabolism of cofactors and vitamins

Reactions:
- Nicotinate D-ribonucleotide <=> Deamino-NAD+. ATP + Nicotinate D-ribonucleotide <=> Diphosphate + Deamino-NAD+ (R03005, EC 2.7.7.18). Catalysed by nicotinate-nucleotide adenylyltransferase: HLG82_03575.
- Deamino-NAD+ => NAD+. ATP + Deamino-NAD+ + Ammonia <=> AMP + Diphosphate + NAD+ (R00189, EC 6.3.1.5). Catalysed by NAD+ synthase: nadE (HLG82_03210).
- Succinate semialdehyde => Succinate. Succinate semialdehyde + NAD+ + H2O <=> Succinate + NADH + H+ (R00713, EC 1.2.1.16). Catalysed by succinate-semialdehyde dehydrogenase / glutarate-semialdehyde dehydrogenase: HLG82_09305.
- Succinate semialdehyde => Succinate. Succinate semialdehyde + NADP+ + H2O <=> Succinate + NADPH + H+ (R00714, EC 1.2.1.16, 1.2.1.79). Catalysed by succinate-semialdehyde dehydrogenase / glutarate-semialdehyde dehydrogenase: HLG82_09305.
- Nicotinate D-ribonucleotide <=> Nicotinate. Nicotinate D-ribonucleotide + Diphosphate + ADP + Orthophosphate <=> Nicotinate + 5-Phospho-alpha-D-ribose 1-diphosphate + ATP + H2O + H+ (R01724, EC 6.3.4.21). Catalysed by nicotinate phosphoribosyltransferase: HLG82_03250.
- Nicotinate D-ribonucleotide => Nicotinate D-ribonucleoside. Nicotinate D-ribonucleotide + H2O <=> Nicotinate D-ribonucleoside + Orthophosphate (R03346, EC 3.1.3.5). Catalysed by 5'-nucleotidase: HLG82_09950; 5'-nucleotidase: HLG82_03010.
- Nicotinate D-ribonucleoside <=> Nicotinate. Nicotinate D-ribonucleoside + Orthophosphate <=> Nicotinate + alpha-D-Ribose 1-phosphate + H+ (R02295, EC 2.4.2.1). Catalysed by purine-nucleoside phosphorylase: HLG82_02860; purine-nucleoside phosphorylase: HLG82_03920.
- Deamino-NAD+ => Nicotinate D-ribonucleotide. Deamino-NAD+ + H2O <=> AMP + Nicotinate D-ribonucleotide (R03004, EC 3.6.1.22). Catalysed by NAD+ diphosphatase: nudC (HLG82_07025).
- Nicotinamide => Nicotinate. Nicotinamide + H2O <=> Nicotinate + Ammonia (R01268, EC 3.5.1.19). Catalysed by nicotinamidase/pyrazinamidase: HLG82_01025.
- NAD+ => Nicotinamide D-ribonucleotide. NAD+ + H2O <=> AMP + Nicotinamide D-ribonucleotide (R00103, EC 3.6.1.22). Catalysed by NAD+ diphosphatase: nudC.
- Nicotinamide D-ribonucleotide <=> NAD+. ATP + Nicotinamide D-ribonucleotide <=> Diphosphate + NAD+ (R00137, EC 2.7.7.18). Catalysed by nicotinate-nucleotide adenylyltransferase: HLG82_03575.
- NAD+ => NADP+. ATP + NAD+ <=> ADP + NADP+ (R00104, EC 2.7.1.23). Catalysed by NAD+ kinase: HLG82_04330.
- NAD+ <=> NADP+. NADPH + NAD+ + H+ <=> NADP+ + NADH + H+ (R13176, EC 7.1.1.1). Catalysed by proton-translocating NAD(P)+ transhydrogenase subunit alpha: HLG82_03975; proton-translocating NAD(P)+ transhydrogenase subunit beta: pntB (HLG82_03980).
- Nicotinamide D-ribonucleotide => Nicotinate D-ribonucleotide. Nicotinamide D-ribonucleotide + H2O <=> Nicotinate D-ribonucleotide + Ammonia (R02322, EC 3.5.1.42). Catalysed by nicotinamide-nucleotide amidase: HLG82_05980.
- Nicotinamide D-ribonucleotide => Nicotinamide-beta-riboside. Nicotinamide D-ribonucleotide + H2O <=> Nicotinamide-beta-riboside + Orthophosphate (R02323, EC 3.1.3.5). Catalysed by 5'-nucleotidase: HLG82_09950; 5'-nucleotidase: HLG82_03010.
- Nicotinamide-beta-riboside <=> Nicotinamide. Nicotinamide-beta-riboside + Orthophosphate <=> Nicotinamide + alpha-D-Ribose 1-phosphate (R02294, EC 2.4.2.1). Catalysed by purine-nucleoside phosphorylase: HLG82_02860; purine-nucleoside phosphorylase: HLG82_03920.
